AMP biosynthesis via salvage pathway in Natronorubrum sulfidifaciens JCM 14089

Class: Purine metabolism. Proteins placed by automatic annotation (unreviewed entries).

Sub-pathway: AMP from ADP
Step 1 of 1: adenylate kinase (EC 2.7.4.3). Genes: adk (C495_01310, L9WF03)
  AMP + ATP = 2 ADP [RHEA:12973]
